A KEGG organism pathway
Organism: Protaetiibacter intestinalis (Prokaryotes > Bacteria > Actinomycetota > Protaetiibacter)
Projected from a reference pathway through KEGG orthologs, so not all of it need apply to this organism.

Reactions:
UDP-N-acetyl-alpha-D-glucosamine => UDP-N-acetyl-3-(1-carboxyvinyl)-D-glucosamine. Phosphoenolpyruvate + UDP-N-acetyl-alpha-D-glucosamine <=> UDP-N-acetyl-3-(1-carboxyvinyl)-D-glucosamine + Orthophosphate (R00660, EC 2.5.1.7). Catalysed by UDP-N-acetylglucosamine 1-carboxyvinyltransferase: murA (D7I47_09835).
UDP-N-acetyl-3-(1-carboxyvinyl)-D-glucosamine => UDP-N-acetylmuramate. UDP-N-acetylmuramate + NAD+ <=> UDP-N-acetyl-3-(1-carboxyvinyl)-D-glucosamine + NADH + H+ (R03191, EC 1.3.1.98). Catalysed by UDP-N-acetylmuramate dehydrogenase: D7I47_07680.
UDP-N-acetylmuramate => UDP-N-acetylmuramoyl-L-alanine. ATP + UDP-N-acetylmuramate + L-Alanine <=> ADP + Orthophosphate + UDP-N-acetylmuramoyl-L-alanine (R03193, EC 6.3.2.8). Catalysed by UDP-N-acetylmuramate--alanine ligase: murC (D7I47_13700).
UDP-N-acetylmuramoyl-L-alanine => UDP-N-acetylmuramoyl-L-alanyl-D-glutamate. ATP + UDP-N-acetylmuramoyl-L-alanine + D-Glutamate <=> ADP + Orthophosphate + UDP-N-acetylmuramoyl-L-alanyl-D-glutamate (R02783, EC 6.3.2.9). Catalysed by UDP-N-acetylmuramoylalanine--D-glutamate ligase: D7I47_13715.
UDP-N-acetylmuramoyl-L-alanyl-gamma-D-glutamyl-L-lysine + D-Alanyl-D-alanine => UDPMurNAc(oyl-L-Ala-D-gamma-Glu-L-Lys-D-Ala-D-Ala). ATP + UDP-N-acetylmuramoyl-L-alanyl-gamma-D-glutamyl-L-lysine + D-Alanyl-D-alanine <=> ADP + Orthophosphate + UDPMurNAc(oyl-L-Ala-D-gamma-Glu-L-Lys-D-Ala-D-Ala) (R04573, EC 6.3.2.10). Catalysed by UDP-N-acetylmuramoyl-tripeptide--D-alanyl-D-alanine ligase: D7I47_13725.
UDPMurNAc(oyl-L-Ala-D-gamma-Glu-L-Lys-D-Ala-D-Ala) + di-trans,poly-cis-Undecaprenyl phosphate => MurAc(oyl-L-Ala-D-gamma-Glu-L-Lys-D-Ala-D-Ala)-diphospho-undecaprenol. UDPMurNAc(oyl-L-Ala-D-gamma-Glu-L-Lys-D-Ala-D-Ala) + di-trans,poly-cis-Undecaprenyl phosphate <=> UMP + MurAc(oyl-L-Ala-D-gamma-Glu-L-Lys-D-Ala-D-Ala)-diphospho-undecaprenol (R05629, EC 2.7.8.13). Catalysed by phospho-N-acetylmuramoyl-pentapeptide-transferase: D7I47_13720.
MurAc(oyl-L-Ala-D-gamma-Glu-L-Lys-D-Ala-D-Ala)-diphospho-undecaprenol => Undecaprenyl-diphospho-N-acetylmuramoyl-(N-acetylglucosamine)-L-alanyl-gamma-D-glutamyl-L-lysyl-D-alanyl-D-alanine. MurAc(oyl-L-Ala-D-gamma-Glu-L-Lys-D-Ala-D-Ala)-diphospho-undecaprenol + UDP-N-acetyl-alpha-D-glucosamine <=> Undecaprenyl-diphospho-N-acetylmuramoyl-(N-acetylglucosamine)-L-alanyl-gamma-D-glutamyl-L-lysyl-D-alanyl-D-alanine + UDP (R05662, EC 2.4.1.227). Catalysed by UDP-N-acetylglucosamine--N-acetylmuramyl-(pentapeptide) pyrophosphoryl-undecaprenol N-acetylglucosamine transferase: D7I47_12080, D7I47_13705.
UDP-N-acetylmuramoyl-L-alanyl-D-glutamate => UDP-N-acetylmuramoyl-L-alanyl-gamma-D-glutamyl-meso-2,6-diaminopimelate. ATP + UDP-N-acetylmuramoyl-L-alanyl-D-glutamate + meso-2,6-Diaminoheptanedioate <=> ADP + Orthophosphate + UDP-N-acetylmuramoyl-L-alanyl-gamma-D-glutamyl-meso-2,6-diaminopimelate (R02788, EC 6.3.2.13). Catalysed by UDP-N-acetylmuramoyl-L-alanyl-D-glutamate--2,6-diaminopimelate ligase: D7I47_08235.
UDP-N-acetylmuramoyl-L-alanyl-gamma-D-glutamyl-meso-2,6-diaminopimelate + D-Alanyl-D-alanine => UDP-N-acetylmuramoyl-L-alanyl-D-glutamyl-6-carboxy-L-lysyl-D-alanyl-D-alanine. ATP + UDP-N-acetylmuramoyl-L-alanyl-gamma-D-glutamyl-meso-2,6-diaminopimelate + D-Alanyl-D-alanine <=> ADP + Orthophosphate + UDP-N-acetylmuramoyl-L-alanyl-D-glutamyl-6-carboxy-L-lysyl-D-alanyl-D-alanine (R04617, EC 6.3.2.10). Catalysed by UDP-N-acetylmuramoyl-tripeptide--D-alanyl-D-alanine ligase: D7I47_13725.
UDP-N-acetylmuramoyl-L-alanyl-D-glutamyl-6-carboxy-L-lysyl-D-alanyl-D-alanine + di-trans,poly-cis-Undecaprenyl phosphate => Undecaprenyl-diphospho-N-acetylmuramoyl-L-alanyl-D-glutamyl-meso-2,6-diaminopimeloyl-D-alanyl-D-alanine. UDP-N-acetylmuramoyl-L-alanyl-D-glutamyl-6-carboxy-L-lysyl-D-alanyl-D-alanine + di-trans,poly-cis-Undecaprenyl phosphate <=> UMP + Undecaprenyl-diphospho-N-acetylmuramoyl-L-alanyl-D-glutamyl-meso-2,6-diaminopimeloyl-D-alanyl-D-alanine (R05630, EC 2.7.8.13). Catalysed by phospho-N-acetylmuramoyl-pentapeptide-transferase: D7I47_13720.
Undecaprenyl-diphospho-N-acetylmuramoyl-L-alanyl-D-glutamyl-meso-2,6-diaminopimeloyl-D-alanyl-D-alanine => Undecaprenyl-diphospho-N-acetylmuramoyl-(N-acetylglucosamine)-L-alanyl-D-glutamyl-meso-2,6-diaminopimeloyl-D-alanyl-D-alanine. Undecaprenyl-diphospho-N-acetylmuramoyl-L-alanyl-D-glutamyl-meso-2,6-diaminopimeloyl-D-alanyl-D-alanine + UDP-N-acetyl-alpha-D-glucosamine <=> Undecaprenyl-diphospho-N-acetylmuramoyl-(N-acetylglucosamine)-L-alanyl-D-glutamyl-meso-2,6-diaminopimeloyl-D-alanyl-D-alanine + UDP (R05032, EC 2.4.1.227). Catalysed by UDP-N-acetylglucosamine--N-acetylmuramyl-(pentapeptide) pyrophosphoryl-undecaprenol N-acetylglucosamine transferase: D7I47_12080, D7I47_13705.
UDP-N-acetyl-3-(1-carboxyvinyl)-D-glucosamine => UDP-N-acetylmuramate. UDP-N-acetylmuramate + NADP+ <=> UDP-N-acetyl-3-(1-carboxyvinyl)-D-glucosamine + NADPH + H+ (R03192, EC 1.3.1.98). Catalysed by UDP-N-acetylmuramate dehydrogenase: D7I47_07680.
D-Alanine <=> D-Alanyl-D-alanine. ATP + 2 D-Alanine <=> ADP + Orthophosphate + D-Alanyl-D-alanine (R01150, EC 6.3.2.4). Catalysed by D-alanine-D-alanine ligase: D7I47_02715, D7I47_05820, D7I47_09850.
trans,trans-Farnesyl diphosphate => di-trans,poly-cis-Undecaprenyl diphosphate. trans,trans-Farnesyl diphosphate + 8 Isopentenyl diphosphate <=> di-trans,poly-cis-Undecaprenyl diphosphate + 8 Diphosphate (R06447, EC 2.5.1.31). Catalysed by undecaprenyl diphosphate synthase: D7I47_00305.
di-trans,poly-cis-Undecaprenyl diphosphate => di-trans,poly-cis-Undecaprenyl phosphate. di-trans,poly-cis-Undecaprenyl diphosphate + H2O <=> di-trans,poly-cis-Undecaprenyl phosphate + Orthophosphate (R05627, EC 3.6.1.27). Catalysed by undecaprenyl-diphosphatase: D7I47_12630.

Other genes on the map:
D7I47_05995: FtsW/RodA/SpoVE family cell cycle protein [K03588; EC 2.4.99.28]
ftsW (D7I47_13710): putative lipid II flippase FtsW [K03588; EC 2.4.99.28]
D7I47_13730: penicillin-binding protein 2 [K03587; EC 3.4.16.4]
D7I47_05990: penicillin-binding protein 2 [K05364]
D7I47_12700: D-alanyl-D-alanine carboxypeptidase [K07258; EC 3.4.16.4]
D7I47_08325: D-alanyl-D-alanine carboxypeptidase [K07259; EC 3.4.16.4, 3.4.21.-]
D7I47_10965: D-alanyl-D-alanine carboxypeptidase family protein [K07260; EC 3.4.17.14]

Name of this pathway: Peptidoglycan biosynthesis - Protaetiibacter intestinalis
KEGG pathway lyd00550
Class: Metabolism > Glycan biosynthesis and metabolism
